G0 and Early G1

Organism: Xenopus tropicalis
Source: Reactome R-XTR-1538133

Inferred computationally, by protein orthology, from the curated human pathway; names of forms and residue numbers follow that pathway's proteins.

References, PMID: 20359370, 18489754, 15838516

Parent pathway: Mitotic G1 phase and G1/S transition

Steps, following the curated links (steps without a link are placed after those that make their inputs):

(1) Phosphorylation of LIN52 component of MuvB by DYRK1A
MuvB complex + ATP -> p-MuvB complex + ADP
Compartment: nucleoplasm
Catalyst: DYRK1A, protein serine/threonine kinase activity (EC 2.7.11.-)
Where:
  MuvB complex = complex of LIN37, LIN54, LIN52, LIN9, RBBP4
  p-MuvB complex = complex of LIN37, LIN54, phospho-lin52, LIN9, RBBP4
  phospho-lin52: with O-phospho-L-serine at 28
References, PMID: 21498570
Leads to: step 2

(2) p130 (RBL2) associates with MuvB to form DREAM complex
p-MuvB complex + RBL2:E2F4,E2F5:TFDP1,TFDP2 -> DREAM complex
Compartment: nucleoplasm
Where:
  RBL2:E2F4,E2F5:TFDP1,TFDP2 = complex of TFDP1,TFDP2, RBL2, E2F4/5
  TFDP1,TFDP2 = any of TFDP1, TFDP2
  E2F4/5 = any of E2F4, E2F5
  DREAM complex = complex of p-MuvB complex, RBL2:E2F4,E2F5:TFDP1,TFDP2
References, PMID: 21498570, 17531812

(3) Recruitment of HDAC1 by p107 (RBL1)
HDAC1 + RBL1:E2F4:TFDP1,TFDP2 -> HDAC1:RBL1:E2F4:TFDP1,TFDP2
Compartment: nucleoplasm
Where:
  RBL1:E2F4:TFDP1,TFDP2 = complex of E2F4, RBL1, TFDP1,TFDP2
  HDAC1:RBL1:E2F4:TFDP1,TFDP2 = complex of HDAC1, RBL1:E2F4:TFDP1,TFDP2
References, PMID: 9724731

(4) Recruitment of HDAC1 by p130 (RBL2)
RBL2:E2F4,E2F5:TFDP1,TFDP2 + HDAC1 -> HDAC1:RBL2:E2F4,E2F5:TFDP1,TFDP2
Compartment: nucleoplasm
Where:
  HDAC1:RBL2:E2F4,E2F5:TFDP1,TFDP2 = complex of RBL2:E2F4,E2F5:TFDP1,TFDP2, HDAC1
References, PMID: 9724731

(5) p130 (RBL2) in complex with E2F4/5:DP1/2 binds to cyclin E/A:CDK2
RBL2:E2F4,E2F5:TFDP1,TFDP2 + Cyclin E/A:CDK2 -> RBL2:E2F4/5:DP1/2:Cyclin E/A:CDK2
Compartment: nucleoplasm
Where:
  Cyclin E/A:CDK2 = complex of CDK2, Cyclin E/A
  Cyclin E/A = any of CCNA, Cyclin E
  CCNA = any of CCNA1, CCNA2
  Cyclin E = any of CCNE2, CCNE1
  RBL2:E2F4/5:DP1/2:Cyclin E/A:CDK2 = complex of RBL2:E2F4,E2F5:TFDP1,TFDP2, Cyclin E/A:CDK2
References, PMID: 9199292

(6) p107 (RBL1) in complex with E2F4:DP1/2 binds to cyclin E/A:CDK2
RBL1:E2F4:TFDP1,TFDP2 + Cyclin E/A:CDK2 -> RBL1:E2F4:DP1/2:Cyclin E/A:CDK2
Compartment: nucleoplasm
Where:
  RBL1:E2F4:DP1/2:Cyclin E/A:CDK2 = complex of RBL1:E2F4:TFDP1,TFDP2, Cyclin E/A:CDK2
References, PMID: 9199292

(7) p130 (RBL2) binds Cyclin E/A:CDK2
RBL2 + Cyclin E/A:CDK2 -> RBL2:Cyclin E/A:CDK2
Compartment: nucleoplasm
Where:
  RBL2:Cyclin E/A:CDK2 = complex of RBL2, Cyclin E/A:CDK2
References, PMID: 9199292

(8) p107 (RBL1) binds CyclinE/A:CDK2
RBL1 + Cyclin E/A:CDK2 -> RBL1:Cyclin E/A:CDK2
Compartment: nucleoplasm
Where:
  RBL1:Cyclin E/A:CDK2 = complex of RBL1, Cyclin E/A:CDK2
References, PMID: 9199292

Participating genes (18): ccna1, ccna2, ccne1, ccne2, cdk2, dyrk1a, e2f4, e2f5, hdac1, lin37, lin52, lin54, lin9, rbbp4, rbl1, rbl2, tfdp1, tfdp2